Myo-inositol degradation into D-glucuronate in Pelagomonas calceolata

Class: Polyol metabolism. Proteins placed by automatic annotation (unreviewed entries).

Other members. Genes: PECAL_6P05120 (A0A7S3ZSA0)
